Gluconeogenesis in Fusarium heterosporum

Class: Carbohydrate biosynthesis. Proteins placed by automatic annotation (unreviewed entries).

Member: triose-phosphate isomerase (EC 5.3.1.1). Genes: FHETE_4865 (A0A8H5TCE1)
  D-glyceraldehyde 3-phosphate = dihydroxyacetone phosphate [RHEA:18585]
Member: phosphoenolpyruvate carboxykinase (ATP) (EC 4.1.1.49). Genes: FHETE_4511 (A0A8H5TKA1)
  oxaloacetate + ATP = phosphoenolpyruvate + ADP + CO2 [RHEA:18617]
Member: pyruvate carboxylase (EC 6.4.1.1). Genes: FHETE_10091 (A0A8H5SWH9)
  hydrogencarbonate + pyruvate + ATP = oxaloacetate + ADP + phosphate + H(+) [RHEA:20844]
